One subsystem of 9940 (GEMsforTrophicLevels), a genome-scale metabolic model of Ovis aries: 38 reactions and 26 genes.

1. HMR_4122, EC 1.1.1.22
   H2O + 2 NAD+ + UDP-glucose => 3 H+ + 2 NADH + UDP-glucuronate  (cytosol)
   Genes: UGDH
   Evidence: PMID 9737970, 9850599

2. HMR_4837, EC 3.2.1.28
   H2O + trehalose => 2 glucose  (extracellular)
   Genes: TREH or PGGHG
   Evidence: PMID 5125320, 8222277, 8773341, 9427547

3. HMR_9727, EC 2.4.1.11
   UDP-glucose => H+ + UDP + glycogen  (cytosol)
   Genes: GYS2 or PPP1R3C or GYS1 or PPP1R3B

4. HMR_8568, EC 3.2.1.1
   H2O + maltodecaose => fructose + maltononaose  (cytosol)
   Genes: ENSOARG00020002996 or ENSOARG00020020264

5. Alpha-Amylase, EC 3.2.1.1
   2 H2O + maltononaose => 2 fructose + maltoheptaose  (cytosol)
   Genes: ENSOARG00020002996 or ENSOARG00020020264

6. Alpha-Amylase, EC 3.2.1.1
   H2O + maltoheptaose => fructose + maltohexaose  (cytosol)
   Genes: ENSOARG00020002996 or ENSOARG00020020264

7. Alpha-Amylase, EC 3.2.1.1
   H2O + maltohexaose => fructose + maltopentaose  (cytosol)
   Genes: ENSOARG00020002996 or ENSOARG00020020264

8. Alpha-Amylase, EC 3.2.1.1
   H2O + maltopentaose => fructose + maltotetraose  (cytosol)
   Genes: ENSOARG00020002996 or ENSOARG00020020264

9. Alpha-Amylase, EC 3.2.1.1
   H2O + maltotetraose => fructose + maltotriose  (cytosol)
   Genes: ENSOARG00020002996 or ENSOARG00020020264

10. HMR_8591, EC 3.2.1.20
   H2O + maltotriose => glucose + maltose  (cytosol)
   Genes: MGAM or GANC

11. Alpha-Amylase, EC 3.2.1.1
   H2O + maltose => 2 fructose  (cytosol)
   Genes: ENSOARG00020002996 or ENSOARG00020020264

12. HMR_8587, EC 3.2.1.20
   H2O + maltose => 2 glucose  (cytosol)
   Genes: MGAM or GANC

13. Alpha-Amylase, EC 3.2.1.1
   H2O + maltotriose => fructose + maltose  (cytosol)
   Genes: ENSOARG00020002996 or ENSOARG00020020264

14. HMR_8569, EC 3.2.1.1
   H2O + maltodecaose => glucose + maltononaose  (extracellular)
   Genes: ENSOARG00020002996 or ENSOARG00020020264

15. Alpha-Amylase, EC 3.2.1.1
   2 H2O + maltononaose => 2 glucose + maltoheptaose  (extracellular)
   Genes: ENSOARG00020002996 or ENSOARG00020020264

16. Alpha-Amylase, EC 3.2.1.1
   H2O + maltoheptaose => glucose + maltohexaose  (extracellular)
   Genes: ENSOARG00020002996 or ENSOARG00020020264

17. Alpha-Amylase, EC 3.2.1.1
   H2O + maltohexaose => glucose + maltopentaose  (extracellular)
   Genes: ENSOARG00020002996 or ENSOARG00020020264

18. Alpha-Amylase, EC 3.2.1.1
   H2O + maltopentaose => glucose + maltotetraose  (extracellular)
   Genes: ENSOARG00020002996 or ENSOARG00020020264

19. Alpha-Amylase, EC 3.2.1.1
   H2O + maltotetraose => glucose + maltotriose  (extracellular)
   Genes: ENSOARG00020002996 or ENSOARG00020020264

20. HMR_8581, EC 3.2.1.1
   H2O + maltotriose => glucose + maltose  (extracellular)
   Genes: ENSOARG00020002996 or ENSOARG00020020264

21. HMR_3989, EC 3.2.1.20
   H2O + maltose => 2 glucose  (extracellular)
   Genes: MGAM or GAA or GANC or CAPN3
   Evidence: PMID 1885588, 2141837, 3128290, 6362728, 7358666

22. HMR_8592, EC 3.2.1.20
   H2O + maltotriose => glucose + maltose  (lysosome)
   Genes: GAA

23. HMR_8589, EC 3.2.1.20
   H2O + maltose => 2 glucose  (lysosome)
   Genes: GAA

24. HMR_8583, EC 3.2.1.3
   8 H2O + starch structure 1 => 8 glucose + starch structure 2  (extracellular)
   Genes: MGAM

25. HMR_8584, EC 3.2.1.10
   H2O + starch structure 2 => glucose + maltose  (extracellular)
   Genes: SI

26. Alpha-Amylase, Extracellular (Glygn2 -> Glygn4), EC 3.2.1.1
   8 H2O + glycogenin G4G7 => 8 glucose + Glycogen, Structure 4 (Glycogenin-1,6-{2[1,4-Glc], [1,4-Glc]})  (extracellular)
   Genes: (SLC3A1 and SLC7A9) or ENSOARG00020002996 or SLC3A2

27. Oligo-1, 6-Glucosidase (Glygn4 -> Glygn5), Extracellular, EC 3.2.1.10
   H2O + Glycogen, Structure 4 (Glycogenin-1,6-{2[1,4-Glc], [1,4-Glc]}) => glucose + Glycogen, Structure 5 (Glycogenin-2[1,4-Glc])  (extracellular)
   Genes: SI

28. Alpha, Alpha-Trehalase, EC 3.2.1.28
   H2O + trehalose => 2 glucose  (cytosol)
   Genes: TREH or PGGHG

29. UDPglucose Pyrophosphohydrolase, EC 3.6.1.45
   H2O + UDP-glucose => 2 H+ + UMP + glucose-1-phosphate  (extracellular)
   Genes: ENPP3 or ENPP1
   Evidence: PMID 11579996, 11946484, 12429023, 12846830, 1315502, 2822037, 2848456, 3001038, 4403504, 7532398, 7860751, 8001561

30. HMR_5395, EC 2.4.1.186
   glycogenin + 8 UDP-glucose => glycogenin G8 + 8 H+ + 8 UDP  (cytosol)
   Genes: GYG1
   Evidence: PMID 12133002, 4475632, 5810070

31. HMR_5396, EC 2.4.1.11
   glycogenin G8 + 3 UDP-glucose => glycogenin G11 + 3 H+ + 3 UDP  (cytosol)
   Genes: GYG1 or GYS2 or GYS1
   Evidence: PMID 12133002, 4475632, 5810070

32. HMR_5397, EC 2.4.1.18
   glycogenin G11 => glycogenin G4G7  (cytosol)
   Genes: GBE1
   Evidence: PMID 12133002, 4475632, 5810070

33. HMR_5398, EC 2.4.1.1
   glycogenin G4G7 + 3 Pi => 3 glucose-1-phosphate + glycogenin G4G4  (cytosol)
   Genes: PYGB or PYGM or PYGL
   Evidence: PMID 12133002, 4475632, 5810070

34. 3-Phospho-D-Glyceroyl-Phosphate:Alpha-D-Glucose-1-Phosphate 6-Phosphotransferase, EC 2.7.1.106
   1,3-bisphospho-D-glycerate + glucose-1-phosphate => 3-phospho-D-glycerate + glucose-1,6-bisphosphate  (cytosol)
   Genes: PGM2L1

35. HMR_5399, EC 2.4.1.25
   glycogenin G4G4 => glycogenin G7G1  (cytosol)
   Genes: AGL
   Evidence: PMID 12133002, 4475632, 5810070

36. HMR_5400, EC 3.2.1.33
   glycogenin G7G1 + H2O => glucose + glycogenin G7  (cytosol)
   Genes: AGL
   Evidence: PMID 12133002, 4475632, 5810070

37. HMR_5401, EC 2.4.1.1
   glycogenin G7 + 7 Pi => 7 glucose-1-phosphate + glycogenin  (cytosol)
   Genes: PYGB or PYGM or PYGL
   Evidence: PMID 12133002, 4475632, 5810070

38. Glycogen Debranching Enzyme, EC 3.2.1.33
   glycogenin G4G4 + H2O => glucose + glycogenin G7  (cytosol)
   Genes: AGL
   Evidence: PMID 1374391

Genes: MGAM, GAA, GANC, CAPN3, UGDH, TREH, PGGHG, GYG1, GYS2, GYS1, PPP1R3C, PPP1R3B, GBE1, PYGB, PYGM, PYGL, AGL, ENSOARG00020002996, ENSOARG00020020264, SI, PGM2L1, SLC3A1, SLC7A9, SLC3A2, ENPP3, ENPP1

Subsystem: Starch and sucrose metabolism